One subsystem of EMBL GEMs Williamsia muralis NBRC 105860, a genome-scale metabolic model of Williamsia muralis NBRC 105860: 19 reactions and 19 genes.
The model file names no subsystems; reactions are grouped by the subsystem or pathway that their identifiers have in BiGG, VMH, KEGG or MetaCyc, so a group may be only a fragment of its pathway.

- H2O + (S)-3-Hydroxyisobutyryl-CoA => CoA + H+ + 3-Hydroxy-2-methylpropanoate in the cytosol. 3-hydroxyisobutyryl-CoA hydrolase (EC 3.1.2.4), encoded by WP_084248380.1.
- NAD+ + 3-Hydroxy-2-methylpropanoate => H+ + NADH + (S)-Methylmalonate semialdehyde in the cytosol. 3-hydroxyisobutyrate dehydrogenase (EC 1.1.1.35), encoded by WP_062799029.1.
- H+ + 2 Pyruvate => (S)-2-Acetolactate + CO2 in the cytosol. Acetolactate synthase (EC 2.2.1.6), encoded by WP_023963810.1 and WP_084248554.1.
- O2 + 2 Isobutyryl-CoA => 2 H2O + 2 2-Methylprop-2-enoyl-CoA in the cytosol. Acyl CoA dehydrogenase  isobutyryl CoA (EC 1.3.99.2), encoded by WP_062796715.1 or WP_062800421.1.
- (R)-2,3-Dihydroxy-3-methylbutanoate => 3-Methyl-2-oxobutanoate + H2O in the cytosol. Dihydroxy-acid dehydratase (2,3-dihydroxy-3-methylbutanoate) (EC 4.2.1.9), encoded by WP_062798341.1 or WP_062799301.1 or WP_062801100.1.
- 3-Methyl-2-oxobutanoate + Acetyl-CoA + H2O => 3-Carboxy-3-hydroxy-4-methylpentanoate + CoA + H+ in the cytosol. 2-isopropylmalate synthase (EC 2.3.3.13), encoded by WP_062795094.1.
- 2-Isopropylmaleate + H2O <=> 3-Carboxy-3-hydroxy-4-methylpentanoate in the cytosol. 2-isopropylmalate hydratase (EC 4.2.1.33), encoded by WP_023963784.1 and WP_062801152.1.
- H2O + NAD+ + L-Valine <=> 3-Methyl-2-oxobutanoate + H+ + NADH + Ammonium in the cytosol. Valine dehydrogenase (EC 1.4.1.23, 1.4.1.9), encoded by WP_062795627.1.
- 2-Oxoglutarate + L-Valine <=> 3-Methyl-2-oxobutanoate + L-Glutamate in the cytosol. Valine transaminase (EC 2.6.1.6), encoded by WP_062799570.1.
- 2-Oxoglutarate + L-Isoleucine <=> (S)-3-Methyl-2-oxopentanoate + L-Glutamate in the cytosol. Isoleucine transaminase (EC 2.6.1.42), encoded by WP_062799570.1.
- 2-Oxoglutarate + L-Leucine <=> 4-Methyl-2-oxopentanoate + L-Glutamate in the cytosol. Leucine transaminase (EC 2.6.1.67), encoded by WP_062799570.1.
- H2O + L-Leucine + NAD+ <=> 4-Methyl-2-oxopentanoate + H+ + NADH + Ammonium in the cytosol. L leucine dehydrogenase (EC 1.4.1.9), encoded by WP_062795627.1.
- 3-Carboxy-2-hydroxy-4-methylpentanoate + NAD+ => 3-Carboxy-4-methyl-2-oxopentanoate + H+ + NADH in the cytosol. 3-isopropylmalate dehydrogenase (EC 1.1.1.85), encoded by WP_062801096.1.
- 3-Carboxy-4-methyl-2-oxopentanoate + H+ => 4-Methyl-2-oxopentanoate + CO2 in the cytosol. 2-Oxo-4-methyl-3-carboxypentanoate decarboxylation (EC 1.1.1.85), spontaneous (no gene).
- 3-Carboxy-2-hydroxy-4-methylpentanoate <=> 2-Isopropylmaleate + H2O in the cytosol. 3-isopropylmalate dehydratase (EC 4.2.1.33), encoded by WP_023963784.1 and WP_062801152.1.
- L-Threonine => 2-Oxobutanoate + Ammonium in the cytosol. L-threonine deaminase (EC 4.3.1.19), encoded by WP_062799908.1 or WP_081729738.1 or WP_084248387.1.
- 2-Oxobutanoate + H+ + Pyruvate => (S)-2-Aceto-2-hydroxybutanoate + CO2 in the cytosol. 2-aceto-2-hydroxybutanoate synthase (EC 2.2.1.6), no gene assigned.
- (S)-2-Aceto-2-hydroxybutanoate + H+ + NADPH <=> (R)-2,3-Dihydroxy-3-methylpentanoate + NADP+ in the cytosol. Ketol-acid reductoisomerase (2-Acetolactate) (EC 1.1.1.86), encoded by WP_033335885.1.
- (R)-2,3-Dihydroxy-3-methylpentanoate => (S)-3-Methyl-2-oxopentanoate + H2O in the cytosol. Dihydroxy-acid dehydratase (2,3-dihydroxy-3-methylpentanoate) (EC 4.2.1.9), encoded by WP_062798341.1 or WP_062801100.1.

Subsystem: Valine, leucine, and isoleucine metabolism